MapMan bin: development > unspecified;RNA
Species: Chlamydomonas reinhardtii
Database: MapMan bin assignment (MapMan 3, JGI v5.5)
Parent bin: development
Child terms with annotated genes: development > unspecified;RNA > processing (4); development > unspecified;RNA > regulation of transcription (16); development > unspecified;RNA > RNA binding;RNA (1)

development > unspecified;RNA > processing (4):
CHLRE_02g073650v5 CHLRE_06g255400v5 CHLRE_07g344850v5 CHLRE_16g662800v5

development > unspecified;RNA > regulation of transcription (16):
CHLRE_01g009575v5, CHLRE_12g534100v5, CHLRE_12g511400v5, CHLRE_06g278159v5, CHLRE_12g527500v5, CHLRE_16g673250v5, CHLRE_13g576500v5, CHLRE_04g217750v5, CHLRE_04g212700v5, CHLRE_02g095045v5, CHLRE_05g233551v5, CHLRE_01g009650v5, CHLRE_16g667900v5, CHLRE_10g441300v5, CHLRE_01g009676v5, CHLRE_03g189605v5

development > unspecified;RNA > RNA binding;RNA (1):
- CHLRE_16g656250v5 (uncharacterized protein)
